A KEGG organism pathway
Organism: Deinococcus radiophilus (Prokaryotes > Bacteria > Deinococcota > Deinococcus)
The steps and any description are KEGG's general ones. This genome's genes are matched to them by orthology.

Reaction sequence 1 (genes listed for only part of it)
Step 1: L-Leucine <=> 4-Methyl-2-oxopentanoate. L-Leucine + 2-Oxoglutarate <=> 4-Methyl-2-oxopentanoate + L-Glutamate (R01090, EC 2.6.1.42). Catalysed by branched-chain amino acid aminotransferase: LMT64_01210.
Step 2: 4-Methyl-2-oxopentanoate + Enzyme N6-(lipoyl)lysine => [Dihydrolipoyllysine-residue (2-methylpropanoyl)transferase] S-(3-methylbutanoyl)dihydrolipoyllysine. 4-Methyl-2-oxopentanoate + Thiamin diphosphate <=> 3-Methyl-1-hydroxybutyl-ThPP + CO2 (R07601, EC 1.2.4.4). Catalysed by 2-oxoisovalerate dehydrogenase E1 component subunit alpha: LMT64_09985; 2-oxoisovalerate dehydrogenase E1 component subunit beta: LMT64_09990. Then: 3-Methyl-1-hydroxybutyl-ThPP + Enzyme N6-(lipoyl)lysine <=> [Dihydrolipoyllysine-residue (2-methylpropanoyl)transferase] S-(3-methylbutanoyl)dihydrolipoyllysine + Thiamin diphosphate (R07602, EC 1.2.4.4). Catalysed by 2-oxoisovalerate dehydrogenase E1 component subunit alpha: LMT64_09985; 2-oxoisovalerate dehydrogenase E1 component subunit beta: LMT64_09990.
Step 3: [Dihydrolipoyllysine-residue (2-methylpropanoyl)transferase] S-(3-methylbutanoyl)dihydrolipoyllysine => 3-Methylbutanoyl-CoA + Enzyme N6-(dihydrolipoyl)lysine. 3-Methylbutanoyl-CoA + Enzyme N6-(dihydrolipoyl)lysine <=> CoA + [Dihydrolipoyllysine-residue (2-methylpropanoyl)transferase] S-(3-methylbutanoyl)dihydrolipoyllysine (R04097, EC 2.3.1.168). Catalysed by 2-oxoisovalerate dehydrogenase E2 component (dihydrolipoyl transacylase): LMT64_09995.
Step 4: Enzyme N6-(dihydrolipoyl)lysine => Enzyme N6-(lipoyl)lysine. Enzyme N6-(dihydrolipoyl)lysine + NAD+ <=> Enzyme N6-(lipoyl)lysine + NADH + H+ (R07618, EC 1.8.1.4). Catalysed by dihydrolipoyl dehydrogenase: lpdA (LMT64_09580), lpdA (LMT64_12000).
Step 5: From the product of step 3: 3-Methylbutanoyl-CoA => 3-Methylcrotonyl-CoA. 3-Methylbutanoyl-CoA + FAD <=> 3-Methylcrotonyl-CoA + FADH2 (R04095, EC 1.3.8.7). Catalysed by acyl-CoA dehydrogenase: LMT64_05095.
Step 6: 3-Methylcrotonyl-CoA => 3-Methylglutaconyl-CoA. Reaction R04138. No gene is listed for this step.
Step 7: 3-Methylglutaconyl-CoA <=> (S)-3-Hydroxy-3-methylglutaryl-CoA. Reaction R02085. No gene is listed for this step.
Step 8: (S)-3-Hydroxy-3-methylglutaryl-CoA => Acetoacetate. Reaction R01360. No gene is listed for this step.

Reaction sequence 2 (genes listed for only part of it)
Step 1: Propanoyl-CoA => (S)-Methylmalonyl-CoA. Reaction R01859. No gene is listed for this step.
Step 2: (S)-Methylmalonyl-CoA <=> (R)-Methylmalonyl-CoA. (R)-Methylmalonyl-CoA <=> (S)-Methylmalonyl-CoA (R02765, EC 5.1.99.1). Catalysed by methylmalonyl-CoA/ethylmalonyl-CoA epimerase: LMT64_02375.
Step 3: (R)-Methylmalonyl-CoA <=> Succinyl-CoA (R00833, EC 5.4.99.2). Catalysed by methylmalonyl-CoA mutase: scpA (LMT64_09795).

Further reactions
* L-Leucine <=> 4-Methyl-2-oxopentanoate. L-Leucine + H2O + NAD+ <=> 4-Methyl-2-oxopentanoate + Ammonia + NADH + H+ (R01088, EC 1.4.1.9). Catalysed by leucine dehydrogenase: LMT64_08935.
* 3-Methyl-2-oxobutanoic acid + Thiamin diphosphate => 2-Methyl-1-hydroxypropyl-ThPP. 3-Methyl-2-oxobutanoic acid + Thiamin diphosphate <=> 2-Methyl-1-hydroxypropyl-ThPP + CO2 (R07599, EC 1.2.4.4). Catalysed by 2-oxoisovalerate dehydrogenase E1 component subunit alpha: LMT64_09985; 2-oxoisovalerate dehydrogenase E1 component subunit beta: LMT64_09990.
* 2-Methyl-1-hydroxypropyl-ThPP + Enzyme N6-(lipoyl)lysine <=> [Dihydrolipoyllysine-residue (2-methylpropanoyl)transferase] S-(2-methylpropanoyl)dihydrolipoyllysine + Thiamin diphosphate (R07600, EC 1.2.4.4). Catalysed by 2-oxoisovalerate dehydrogenase E1 component subunit alpha: LMT64_09985; 2-oxoisovalerate dehydrogenase E1 component subunit beta: LMT64_09990.
* (S)-3-Methyl-2-oxopentanoic acid + Thiamin diphosphate => 2-Methyl-1-hydroxybutyl-ThPP. (S)-3-Methyl-2-oxopentanoic acid + Thiamin diphosphate <=> 2-Methyl-1-hydroxybutyl-ThPP + CO2 (R07603, EC 1.2.4.4). Catalysed by 2-oxoisovalerate dehydrogenase E1 component subunit alpha: LMT64_09985; 2-oxoisovalerate dehydrogenase E1 component subunit beta: LMT64_09990.
* Enzyme N6-(lipoyl)lysine + 2-Methyl-1-hydroxybutyl-ThPP => [Dihydrolipoyllysine-residue (2-methylpropanoyl)transferase] S-(2-methylbutanoyl)dihydrolipoyllysine + Thiamin diphosphate. 2-Methyl-1-hydroxybutyl-ThPP + Enzyme N6-(lipoyl)lysine <=> [Dihydrolipoyllysine-residue (2-methylpropanoyl)transferase] S-(2-methylbutanoyl)dihydrolipoyllysine + Thiamin diphosphate (R07604, EC 1.2.4.4). Catalysed by 2-oxoisovalerate dehydrogenase E1 component subunit alpha: LMT64_09985; 2-oxoisovalerate dehydrogenase E1 component subunit beta: LMT64_09990.
* [Dihydrolipoyllysine-residue (2-methylpropanoyl)transferase] S-(2-methylbutanoyl)dihydrolipoyllysine => (S)-2-Methylbutanoyl-CoA + Enzyme N6-(dihydrolipoyl)lysine. (S)-2-Methylbutanoyl-CoA + Enzyme N6-(dihydrolipoyl)lysine <=> CoA + [Dihydrolipoyllysine-residue (2-methylpropanoyl)transferase] S-(2-methylbutanoyl)dihydrolipoyllysine (R03174, EC 2.3.1.168). Catalysed by 2-oxoisovalerate dehydrogenase E2 component (dihydrolipoyl transacylase): LMT64_09995.
* (S)-2-Methylbutanoyl-CoA => 2-Methylbut-2-enoyl-CoA. (S)-2-Methylbutanoyl-CoA + Acceptor <=> 2-Methylbut-2-enoyl-CoA + Reduced acceptor (R03172, EC 1.3.8.7). Catalysed by acyl-CoA dehydrogenase: LMT64_05095.
* 2-Methylacetoacetyl-CoA => Propanoyl-CoA + Acetyl-CoA. Propanoyl-CoA + Acetyl-CoA <=> CoA + 2-Methylacetoacetyl-CoA (R00927, EC 2.3.1.16). Catalysed by acetyl-CoA acyltransferase: LMT64_00730.
* Acetyl-CoA <=> Acetoacetyl-CoA. 2 Acetyl-CoA <=> CoA + Acetoacetyl-CoA (R00238, EC 2.3.1.16, 2.3.1.9). Catalysed by acetyl-CoA C-acetyltransferase: LMT64_02780; acetyl-CoA acyltransferase: LMT64_00730.
* [Dihydrolipoyllysine-residue (2-methylpropanoyl)transferase] S-(2-methylpropanoyl)dihydrolipoyllysine => 2-Methylpropanoyl-CoA + Enzyme N6-(dihydrolipoyl)lysine. 2-Methylpropanoyl-CoA + Enzyme N6-(dihydrolipoyl)lysine <=> CoA + [Dihydrolipoyllysine-residue (2-methylpropanoyl)transferase] S-(2-methylpropanoyl)dihydrolipoyllysine (R02662, EC 2.3.1.168). Catalysed by 2-oxoisovalerate dehydrogenase E2 component (dihydrolipoyl transacylase): LMT64_09995.
* 2-Methylpropanoyl-CoA => 2-Methylprop-2-enoyl-CoA. 2-Methylpropanoyl-CoA + Acceptor <=> 2-Methylprop-2-enoyl-CoA + Reduced acceptor (R02661, EC 1.3.8.7). Catalysed by acyl-CoA dehydrogenase: LMT64_05095.
* (S)-3-Hydroxyisobutyrate <=> (S)-Methylmalonate semialdehyde. (S)-3-Hydroxyisobutyrate + NAD+ <=> (S)-Methylmalonate semialdehyde + NADH + H+ (R05066, EC 1.1.1.31). Catalysed by 3-hydroxyisobutyrate dehydrogenase: LMT64_04445.
* L-Valine <=> 3-Methyl-2-oxobutanoic acid. L-Valine + 2-Oxoglutarate <=> 3-Methyl-2-oxobutanoic acid + L-Glutamate (R01214, EC 2.6.1.42). Catalysed by branched-chain amino acid aminotransferase: LMT64_01210.
* L-Valine <=> 3-Methyl-2-oxobutanoic acid. L-Valine + H2O + NAD+ <=> 3-Methyl-2-oxobutanoic acid + Ammonia + NADH + H+ (R01434, EC 1.4.1.9). Catalysed by leucine dehydrogenase: LMT64_08935.
* L-Isoleucine <=> (S)-3-Methyl-2-oxopentanoic acid. L-Isoleucine + 2-Oxoglutarate <=> (S)-3-Methyl-2-oxopentanoic acid + L-Glutamate (R02199, EC 2.6.1.42). Catalysed by branched-chain amino acid aminotransferase: LMT64_01210.

Other genes on the map
* LMT64_05665: CoA transferase subunit
* LMT64_05670: CoA transferase subunit

Name of this pathway: Valine, leucine and isoleucine degradation - Deinococcus radiophilus
KEGG pathway drd00280
Class: Metabolism > Amino acid metabolism
